# Mismatch repair - Butyricimonas faecalis
KEGG pathway buy03430
Organism: Butyricimonas faecalis (Prokaryotes > Bacteria > Bacteroidota > Butyricimonas)
Projected from a reference pathway through KEGG orthologs, so not all of it need apply to this organism.
Class: Genetic Information Processing > Replication and repair

[Genes]
D8S85_12580: DNA mismatch repair protein [K03555]
mutS (D8S85_13455): DNA mismatch repair protein MutS [K03555]
D8S85_10240: DNA mismatch repair protein MutS [K07456]
D8S85_20465: endonuclease MutS2 [K07456]
mutL (D8S85_11080): DNA mismatch repair endonuclease MutL [K03572]
D8S85_05365: helicase [K03657; EC 5.6.2.4]
D8S85_17920: ATP-dependent DNA helicase [K03657; EC 5.6.2.4]
D8S85_05215: exodeoxyribonuclease VII large subunit [K03601; EC 3.1.11.6]
xseB (D8S85_05210): exodeoxyribonuclease VII small subunit [K03602; EC 3.1.11.6]
recJ (D8S85_18965): single-stranded-DNA-specific exonuclease RecJ [K07462; EC 3.1.-.-]
ssb (D8S85_19800): single-stranded DNA-binding protein [K03111]
D8S85_03965: DNA polymerase III subunit alpha [K02337; EC 2.7.7.7]
D8S85_03985: PHP domain-containing protein [K02337; EC 2.7.7.7]
D8S85_12620: DNA polymerase III subunit alpha [K02337; EC 2.7.7.7]
D8S85_16370: PHP domain-containing protein [K02337; EC 2.7.7.7]
D8S85_16385: DNA polymerase III subunit alpha [K02337; EC 2.7.7.7]
dnaN (D8S85_07070): DNA polymerase III subunit beta [K02338; EC 2.7.7.7]
D8S85_20960: DNA polymerase III subunit gamma/tau [K02343; EC 2.7.7.7]
holA (D8S85_01350): DNA polymerase III subunit delta [K02340; EC 2.7.7.7]
D8S85_11035: DNA polymerase III subunit delta [K02341; EC 2.7.7.7]
D8S85_02595: 3'-5' exonuclease [K02342; EC 2.7.7.7]
D8S85_07065: 3'-5' exonuclease [K02342; EC 2.7.7.7]
D8S85_17885: DNA polymerase III [K02342; EC 2.7.7.7]
ligA (D8S85_07395): NAD-dependent DNA ligase LigA [K01972; EC 6.5.1.2]
D8S85_19755: DNA adenine methylase [K06223; EC 2.1.1.72]
